AMP biosynthesis via salvage pathway in Boletus reticuloceps

Class: Purine metabolism. Proteins placed by automatic annotation (unreviewed entries).

Sub-pathway: AMP from adenine
Step 1 of 1: adenine phosphoribosyltransferase (EC 2.4.2.7). Genes: JVT61DRAFT_13089 (A0A8I2YWX2)
  AMP + diphosphate = 5-phospho-alpha-D-ribose 1-diphosphate + adenine [RHEA:16609]

Not placed at a step:
Other members. Genes: JVT61DRAFT_5028 (A0A8I3AEQ3)
